MapMan bin: RNA processing > ribonuclease activities > RNA-dependent RNase P complex > component RPP30/POP2
Species: Chenopodium quinoa
Database: MapMan bin assignment (PLAZA 5.0)
Identifier: 16.6.3.2
Parent bin: RNA processing > ribonuclease activities > RNA-dependent RNase P complex

Genes assigned to this bin (2):
- LOC110688496 (uncharacterized LOC110688496)
- LOC110684142 (uncharacterized LOC110684142)
